One subsystem of AGORA2 Guyana massiliensis LF 3, a genome-scale metabolic model of Guyana massiliensis LF 3, version 2.01: 10 reactions and 10 genes.
Reactions are grouped by the subsystem they have in other AGORA2 strains.

1. ATP phosphoribosyltransferase, EC 2.4.2.17
   ATP + 5-Phospho-alpha-D-ribose 1-diphosphate -> Diphosphate + 1-(5-Phosphoribosyl)-ATP  (cytoplasm)
   Genes: Guyana_massiliensis_LF_3.RAST.CDS.1671 or (Guyana_massiliensis_LF_3.RAST.CDS.1672 and unknown gene)
   MetaNetX MNXR68424

2. phosphoribosyl-ATP pyrophosphatase, EC 3.6.1.31
   H2O + 1-(5-Phosphoribosyl)-ATP -> H+ + Diphosphate + 1-(5-Phosphoribosyl)-AMP  (cytoplasm)
   Genes: Guyana_massiliensis_LF_3.RAST.CDS.1665 and Guyana_massiliensis_LF_3.RAST.CDS.1665
   MetaNetX MNXR4426

3. phosphoribosyl-AMP cyclohydrolase, EC 3.5.4.19
   H2O + 1-(5-Phosphoribosyl)-AMP -> 1-(5-Phosphoribosyl)-5-[(5-phosphoribosylamino)methylideneamino]imidazole-4-carboxamide  (cytoplasm)
   Genes: Guyana_massiliensis_LF_3.RAST.CDS.1665 and Guyana_massiliensis_LF_3.RAST.CDS.1665
   MetaNetX MNXR4424

4. 1-(5-phosphoribosyl)-5-[(5-phosphoribosylamino)methylideneamino)imidazole-4-carboxamide isomerase, EC 5.3.1.16
   1-(5-Phosphoribosyl)-5-[(5-phosphoribosylamino)methylideneamino]imidazole-4-carboxamide <-> 5-[(5-phospho-1-deoxyribulos-1-ylamino)methylideneamino]-1-(5-phosphoribosyl)imidazole-4-carboxamide  (cytoplasm)
   Genes: Guyana_massiliensis_LF_3.RAST.CDS.1667
   MetaNetX MNXR4439

5. Imidazole-glycerol-3-phosphate synthase, EC 2.4.2.-
   L-glutamine + 5-[(5-phospho-1-deoxyribulos-1-ylamino)methylideneamino]-1-(5-phosphoribosyl)imidazole-4-carboxamide -> 5-Amino-1-(5-Phospho-D-ribosyl)imidazole-4-carboxamide + D-erythro-1-(Imidazol-4-yl)glycerol 3-phosphate + L-glutamate + H+  (cytoplasm)
   Genes: Guyana_massiliensis_LF_3.RAST.CDS.1666 and Guyana_massiliensis_LF_3.RAST.CDS.1668
   MetaNetX MNXR31741

6. imidazoleglycerol-phosphate dehydratase, EC 4.2.1.19
   D-erythro-1-(Imidazol-4-yl)glycerol 3-phosphate -> H2O + 3-(Imidazol-4-yl)-2-oxopropyl phosphate  (cytoplasm)
   Genes: Guyana_massiliensis_LF_3.RAST.CDS.1669
   MetaNetX MNXR3090

7. Histidinol-phosphate aminotransferase (EC 2.6.1.9)
   2-Oxoglutarate + L-Histidinol phosphate <-> L-glutamate + 3-(Imidazol-4-yl)-2-oxopropyl phosphate  (cytoplasm)
   Genes: unknown gene and Guyana_massiliensis_LF_3.RAST.CDS.890
   MetaNetX MNXR31722

8. histidinol-phosphatase, EC 3.1.3.15
   H2O + L-Histidinol phosphate -> L-Histidinol + phosphate  (cytoplasm)
   Genes: Guyana_massiliensis_LF_3.RAST.CDS.1663
   MetaNetX MNXR2969

9. L-histidinol:NAD+ oxidoreductase
   L-Histidinol + NAD+ <-> H+ + L-Histidinal + NADH  (cytoplasm)
   Genes: Guyana_massiliensis_LF_3.RAST.CDS.1670
   MetaNetX MNXR58251

10. L-histidinal:NAD+ oxidoreductase
   H2O + L-Histidinal + NAD+ -> 2 H+ + L-histidine + NADH  (cytoplasm)
   Genes: Guyana_massiliensis_LF_3.RAST.CDS.1670
   MetaNetX MNXR59227

Subsystem: Histidine metabolism